Organism: Glycine max
Source: MapMan bin assignment (PLAZA 5.0)

Genes assigned to this bin (2):
- ATG3A (autophagy-related protein 3a)
- LOC100814257 (autophagy-related protein 3)

MapMan bin: Protein homeostasis > autophagy > phagophore expansion > ATG8-phosphatidylethanolamine conjugation system > ATG8-conjugation E2 protein (ATG3)
Identifier: 19.3.3.4.3
Parent bin: Protein homeostasis > autophagy > phagophore expansion > ATG8-phosphatidylethanolamine conjugation system
